One subsystem of EMBL GEMs Bacillus gobiensis FJAT 4402, a genome-scale metabolic model of Bacillus gobiensis FJAT 4402: 11 reactions and 12 genes.
The model file names no subsystems; reactions are grouped by the subsystem or pathway that their identifiers have in BiGG, VMH, KEGG or MetaCyc, so a group may be only a fragment of its pathway.

- Allantoate + H2O <=> (-)-Ureidoglycolate + Urea in the cytosol. Allantoate amidinohydrolase  reversible (EC 3.5.3.4), encoded by WP_053604049.1.
- H2O + L-Histidinol phosphate => L-Histidinol + Phosphate in the cytosol. Histidinol-phosphatase (EC 3.1.3.15), encoded by WP_053603810.1 or WP_053604391.1.
- H2O + L-Histidinol + 2 Nicotinamide adenine dinucleotide => 3 H+ + L-Histidine + 2 Nicotinamide adenine dinucleotide - reduced in the cytosol. Histidinol dehydrogenase (EC 1.1.1.23), encoded by WP_053604211.1.
- L-Histidine => Ammonium + Urocanate in the cytosol. Histidase r (EC 4.3.1.3), encoded by WP_053602885.1.
- H2O + Urocanate => 4-Imidazolone-5-propanoate in the cytosol. Urocanase (EC 4.2.1.49), encoded by WP_053604768.1.
- H2O + 4-Imidazolone-5-propanoate => H+ + N-Formimidoyl-L-glutamate in the cytosol. Imidazolonepropionase (EC 3.5.2.7), encoded by WP_053602120.1 or WP_053604767.1.
- H+ + H2O + N-Formimidoyl-L-glutamate => L-Glutamate + Formamide in the cytosol. Formimidoylglutamase (EC 3.5.3.8), no gene assigned.
- 1-(5-Phosphoribosyl)-5-[(5-phosphoribosylamino)methylideneamino]imidazole-4-carboxamide <=> 5-[(5-phospho-1-deoxyribulos-1-ylamino)methylideneamino]-1-(5-phosphoribosyl)imidazole-4-carboxamide in the cytosol. 1-(5-phosphoribosyl)-5-[(5-phosphoribosylamino)methylideneamino)imidazole-4-carboxamide isomerase (EC 5.3.1.16), encoded by WP_053604208.1.
- ATP + Alpha-D-Ribose 5-phosphate <=> AMP + H+ + 5-Phospho-alpha-D-ribose 1-diphosphate in the cytosol. Phosphoribosylpyrophosphate synthetase (EC 2.7.6.1), encoded by WP_053605110.1.
- ATP + 5-Phospho-alpha-D-ribose 1-diphosphate => Diphosphate + 1-(5-Phosphoribosyl)-ATP in the cytosol. ATP phosphoribosyltransferase (EC 2.4.2.17), encoded by WP_053604212.1.
- H2O + 1-(5-Phosphoribosyl)-ATP => H+ + Diphosphate + 1-(5-Phosphoribosyl)-AMP in the cytosol. Phosphoribosyl-ATP pyrophosphatase (EC 3.6.1.31), encoded by WP_053604206.1.

Subsystem: Histidine metabolism